# Photosynthesis > photophosphorylation > cytochrome b6/f complex > assembly > CCS cytochrome f/c6 maturation system (system II) > assembly factor (Ccs5/CcdA)

Organism: Zea mays
Source: MapMan bin assignment (PLAZA 5.0)

Genes assigned to this bin (1):
- LOC103647117 (cytochrome c-type biogenesis ccda-like chloroplastic protein 2)

Identifier: 1.1.2.9.2.3
Parent bin: Photosynthesis > photophosphorylation > cytochrome b6/f complex > assembly > CCS cytochrome f/c6 maturation system (system II)
